Acetyl-CoA biosynthesis in Pisolithus microcarpus 441

Class: Metabolic intermediate biosynthesis. Proteins placed by automatic annotation (unreviewed entries).

Sub-pathway: acetyl-CoA from acetate
Step 1 of 2: acetate kinase (EC 2.7.2.1). Genes: PISMIDRAFT_27275 (A0A0D0A9Q1)
  acetate + ATP = acetyl phosphate + ADP [RHEA:11352]
